Fructose and mannose metabolism - Acidipropionibacterium jensenii
KEGG pathway aji00051
Organism: Acidipropionibacterium jensenii (Prokaryotes > Bacteria > Actinomycetota > Acidipropionibacterium)
Genes are placed on KEGG's reference pathway by orthology. The organism may not use every step.
Only part of this genome's gene assignments is listed here.
Class: Metabolism > Carbohydrate metabolism

GDP-Man biosynthesis, Fru-6P => GDP-Man (module M01000, complete in this genome):
(1) D-Fructose 6-phosphate <=> D-Mannose 6-phosphate. D-Mannose 6-phosphate <=> D-Fructose 6-phosphate (R00772, EC 5.3.1.8). Catalysed by mannose-6-phosphate isomerase: manA (C0Z10_00040), manA (C0Z10_00475).
(2) D-Mannose 6-phosphate <=> D-Mannose 1-phosphate (R01818, EC 5.4.2.8). Catalysed by phosphomannomutase: C0Z10_03685.
(3) D-Mannose 1-phosphate => GDP-mannose. GTP + D-Mannose 1-phosphate <=> Diphosphate + GDP-mannose (R00885, EC 2.7.7.13). Catalysed by mannose-1-phosphate guanylyltransferase: C0Z10_03785.

Further reactions:
  D-Fructose => D-Fructose 6-phosphate. ATP + D-Fructose <=> ADP + D-Fructose 6-phosphate (R00760, EC 2.7.1.4). Catalysed by fructokinase: C0Z10_13120.
  D-Fructose 6-phosphate => D-Fructose 1,6-bisphosphate. ATP + D-Fructose 6-phosphate <=> ADP + D-Fructose 1,6-bisphosphate (R00756, EC 2.7.1.11). Catalysed by 6-phosphofructokinase 1: C0Z10_13160; 6-phosphofructokinase 2: C0Z10_11935; ATP-dependent phosphofructokinase / diphosphate-dependent phosphofructokinase: C0Z10_00760.
  D-Fructose 6-phosphate <=> D-Fructose 1,6-bisphosphate. Diphosphate + D-Fructose 6-phosphate <=> Orthophosphate + D-Fructose 1,6-bisphosphate (R00764, EC 2.7.1.90). Catalysed by diphosphate-dependent phosphofructokinase: C0Z10_05985; ATP-dependent phosphofructokinase / diphosphate-dependent phosphofructokinase: C0Z10_00760.
  D-Fructose 1,6-bisphosphate <=> D-Glyceraldehyde 3-phosphate. D-Fructose 1,6-bisphosphate <=> Glycerone phosphate + D-Glyceraldehyde 3-phosphate (R01068, EC 4.1.2.13). Catalysed by fructose-bisphosphate aldolase, class I: C0Z10_00605, C0Z10_10625; fructose-bisphosphate aldolase, class II: C0Z10_10465.
  D-Glyceraldehyde 3-phosphate <=> Glycerone phosphate (R01015, EC 5.3.1.1). Catalysed by triosephosphate isomerase (TIM): C0Z10_08275, C0Z10_10360.
  D-Fructose 1-phosphate <=> Glycerone phosphate + D-Glyceraldehyde (R02568, EC 4.1.2.13). Catalysed by fructose-bisphosphate aldolase, class I: C0Z10_00605, C0Z10_10625; fructose-bisphosphate aldolase, class II: C0Z10_10465.
  D-Mannose => D-Mannose 6-phosphate. Protein N(pi)-phospho-L-histidine + D-Mannose <=> Protein histidine + D-Mannose 6-phosphate (R02630, EC 2.7.1.191). Catalysed by mannose PTS system EIIA component: C0Z10_00270, C0Z10_00275.
  Fructan => D-Fructose. Fructan(n+1) + H2O <=> D-Fructose + Fructan(n) (R00879, EC 3.2.1.80). Catalysed by fructan beta-fructosidase: C0Z10_00940.
  D-Sorbitol <=> D-Fructose. D-Sorbitol + NAD+ <=> D-Fructose + NADH + H+ (R00875, EC 1.1.1.14). Catalysed by L-iditol 2-dehydrogenase: C0Z10_09175.
  D-Allose 6-phosphate <=> D-Allulose 6-phosphate (R09030, EC 5.3.1.6). Catalysed by ribose 5-phosphate isomerase B: C0Z10_04310, C0Z10_09155.
  D-Mannitol 1-phosphate <=> D-Fructose 6-phosphate. D-Mannitol 1-phosphate + NAD+ <=> D-Fructose 6-phosphate + NADH + H+ (R00758, EC 1.1.1.17). Catalysed by mannitol-1-phosphate 5-dehydrogenase: C0Z10_00090.
  D-Mannitol 1-phosphate <=> Mannitol. D-Mannitol 1-phosphate + H2O <=> Mannitol + Orthophosphate (R02167, EC 3.1.3.22). Catalysed by mannitol-1-/sugar-/sorbitol-6-phosphatase: C0Z10_00810, C0Z10_11660.
  Mannitol => D-Mannitol 1-phosphate. Protein N(pi)-phospho-L-histidine + Mannitol <=> Protein histidine + D-Mannitol 1-phosphate (R02704, EC 2.7.1.197). Catalysed by mannitol PTS system EIIA component: C0Z10_00085; mannitol PTS system EIICBA or EIICB component: C0Z10_00080.

Modules complete in this genome:
  GDP-Man biosynthesis, Fru-6P => GDP-Man (M01000)
